Organism: Bacteroides intestinalis. Proteins placed by automatic annotation (unreviewed entries).

Member: N-acetylmuramic acid 6-phosphate etherase (EC 4.2.1.126). Genes: murQ (EAJ06_08040, A0A139KUQ4)
  N-acetyl-D-muramate 6-phosphate + H2O = N-acetyl-D-glucosamine 6-phosphate + (R)-lactate [RHEA:26410]

Pathway: N-acetylmuramate degradation (amino-sugar metabolism) in Bacteroides intestinalis.
